Transport, Outer Membrane in Brachyspira hyodysenteriae ATCC 27164 B 78
Subsystem of EMBL GEMs Brachyspira hyodysenteriae ATCC 27164 B 78, a genome-scale metabolic model of Brachyspira hyodysenteriae ATCC 27164 B 78. It holds 9 reactions and 2 genes.
The model file names no subsystems; reactions are grouped by the subsystem or pathway that their identifiers have in BiGG, VMH, KEGG or MetaCyc, so a group may be only a fragment of its pathway.

- 2-Oxobutanoate [extracellular space] ⇌ 2-Oxobutanoate [periplasm]. 2-oxobutanoate transport via diffusion (extracellular to periplasm), encoded by BHYOB78_RS05235 or BHYOB78_RS01575.
- 3-Methylbutanoic acid [extracellular space] ⇌ 3-Methylbutanoic acid [periplasm]. 3-methylbutanoic acid transport via diffusion (extracellular to periplasm), encoded by BHYOB78_RS05235 or BHYOB78_RS01575.
- 3-Oxoadipate [extracellular space] ⇌ 3-Oxoadipate [periplasm]. 3OXOADPt LPAREN ex RPAREN, no gene assigned.
- Adenosine [extracellular space] ⇌ Adenosine [periplasm]. Adenosine transport via diffusion (extracellular to periplasm), no gene assigned.
- Arsenate [extracellular space] ⇌ Arsenate [periplasm]. Arsenate transporter (extracellular to periplasm), encoded by BHYOB78_RS05235 or BHYOB78_RS01575.
- Chromate [extracellular space] ⇌ Chromate [periplasm]. Cromate transport via diffusion (extracellular to periplasm), encoded by BHYOB78_RS05235 or BHYOB78_RS01575.
- Guanine [extracellular space] ⇌ Guanine [periplasm]. Guanine transport via diffusion (extracellular to periplasm), encoded by BHYOB78_RS05235 or BHYOB78_RS01575.
- KDO(2)-lipid IV(A) [periplasm] → KDO(2)-lipid IV(A) [extracellular space]. KDO(2)-lipid IV A transport via vector (periplasm to extracellular), no gene assigned.
- Toluene [extracellular space] ⇌ Toluene [periplasm]. Toluene  outer membrane porin transport, encoded by BHYOB78_RS05235 or BHYOB78_RS01575.